A KEGG organism pathway
Organism: Bacillus cytotoxicus (Prokaryotes > Bacteria > Bacilli > Bacillus)
Projected from a reference pathway through KEGG orthologs, so not all of it need apply to this organism.

Reaction sequence 1 (genes listed for only part of it):
(1) Palmitoyl-CoA => trans-Hexadec-2-enoyl-CoA. Reaction R01279. No gene is listed for this step.
(2) trans-Hexadec-2-enoyl-CoA <=> (S)-3-Hydroxyhexadecanoyl-CoA. (S)-3-Hydroxyhexadecanoyl-CoA <=> trans-Hexadec-2-enoyl-CoA + H2O (R04738, EC 4.2.1.17). Catalysed by enoyl-CoA hydratase: Bcer98_3224.
(3) (S)-3-Hydroxyhexadecanoyl-CoA <=> 3-Oxopalmitoyl-CoA. (S)-3-Hydroxyhexadecanoyl-CoA + NAD+ <=> 3-Oxopalmitoyl-CoA + NADH + H+ (R04737, EC 1.1.1.35). Catalysed by 3-hydroxyacyl-CoA dehydrogenase: Bcer98_3597.
(4) 3-Oxopalmitoyl-CoA <=> Tetradecanoyl-CoA + Acetyl-CoA. Tetradecanoyl-CoA + Acetyl-CoA <=> CoA + 3-Oxopalmitoyl-CoA (R03991, EC 2.3.1.16). Catalysed by acetyl-CoA acyltransferase: Bcer98_3596.
(5) Tetradecanoyl-CoA => trans-Tetradec-2-enoyl-CoA. Reaction R03990. No gene is listed for this step.
(6) trans-Tetradec-2-enoyl-CoA <=> (S)-3-Hydroxytetradecanoyl-CoA. (S)-3-Hydroxytetradecanoyl-CoA <=> trans-Tetradec-2-enoyl-CoA + H2O (R04740, EC 4.2.1.17). Catalysed by enoyl-CoA hydratase: Bcer98_3224.
(7) (S)-3-Hydroxytetradecanoyl-CoA <=> 3-Oxotetradecanoyl-CoA. (S)-3-Hydroxytetradecanoyl-CoA + NAD+ <=> 3-Oxotetradecanoyl-CoA + NADH (R04739, EC 1.1.1.35). Catalysed by 3-hydroxyacyl-CoA dehydrogenase: Bcer98_3597.
(8) 3-Oxotetradecanoyl-CoA <=> Lauroyl-CoA + Acetyl-CoA. Lauroyl-CoA + Acetyl-CoA <=> CoA + 3-Oxotetradecanoyl-CoA (R03858, EC 2.3.1.16). Catalysed by acetyl-CoA acyltransferase: Bcer98_3596.
(9) Lauroyl-CoA => 2-trans-Dodecenoyl-CoA. Reaction R03857. No gene is listed for this step.
(10) 2-trans-Dodecenoyl-CoA <=> (S)-3-Hydroxydodecanoyl-CoA. (S)-3-Hydroxydodecanoyl-CoA <=> 2-trans-Dodecenoyl-CoA + H2O (R04170, EC 4.2.1.17). Catalysed by enoyl-CoA hydratase: Bcer98_3224.
(11) (S)-3-Hydroxydodecanoyl-CoA <=> 3-Oxododecanoyl-CoA. (S)-3-Hydroxydodecanoyl-CoA + NAD+ <=> 3-Oxododecanoyl-CoA + NADH + H+ (R04741, EC 1.1.1.35). Catalysed by 3-hydroxyacyl-CoA dehydrogenase: Bcer98_3597.
(12) 3-Oxododecanoyl-CoA <=> Decanoyl-CoA + Acetyl-CoA. Decanoyl-CoA + Acetyl-CoA <=> CoA + 3-Oxododecanoyl-CoA (R04742, EC 2.3.1.16). Catalysed by acetyl-CoA acyltransferase: Bcer98_3596.
(13) Decanoyl-CoA => trans-Dec-2-enoyl-CoA. Reaction R04754. No gene is listed for this step.
(14) trans-Dec-2-enoyl-CoA <=> (S)-Hydroxydecanoyl-CoA. (S)-Hydroxydecanoyl-CoA <=> trans-Dec-2-enoyl-CoA + H2O (R04744, EC 4.2.1.17). Catalysed by enoyl-CoA hydratase: Bcer98_3224.
(15) (S)-Hydroxydecanoyl-CoA <=> 3-Oxodecanoyl-CoA. (S)-Hydroxydecanoyl-CoA + NAD+ <=> 3-Oxodecanoyl-CoA + NADH + H+ (R04743, EC 1.1.1.35). Catalysed by 3-hydroxyacyl-CoA dehydrogenase: Bcer98_3597.
(16) 3-Oxodecanoyl-CoA <=> Octanoyl-CoA + Acetyl-CoA. Octanoyl-CoA + Acetyl-CoA <=> CoA + 3-Oxodecanoyl-CoA (R03778, EC 2.3.1.16). Catalysed by acetyl-CoA acyltransferase: Bcer98_3596.
(17) Octanoyl-CoA => trans-Oct-2-enoyl-CoA. Reaction R03777. No gene is listed for this step.
(18) trans-Oct-2-enoyl-CoA <=> (S)-3-Hydroxyoctanoyl-CoA. (S)-3-Hydroxyoctanoyl-CoA <=> trans-Oct-2-enoyl-CoA + H2O (R04746, EC 4.2.1.17). Catalysed by enoyl-CoA hydratase: Bcer98_3224.
(19) (S)-3-Hydroxyoctanoyl-CoA <=> 3-Oxooctanoyl-CoA. (S)-3-Hydroxyoctanoyl-CoA + NAD+ <=> 3-Oxooctanoyl-CoA + NADH + H+ (R04745, EC 1.1.1.35). Catalysed by 3-hydroxyacyl-CoA dehydrogenase: Bcer98_3597.
(20) 3-Oxooctanoyl-CoA <=> Hexanoyl-CoA + Acetyl-CoA. Hexanoyl-CoA + Acetyl-CoA <=> CoA + 3-Oxooctanoyl-CoA (R04747, EC 2.3.1.16). Catalysed by acetyl-CoA acyltransferase: Bcer98_3596.
(21) Hexanoyl-CoA => trans-Hex-2-enoyl-CoA. Hexanoyl-CoA + FAD <=> trans-Hex-2-enoyl-CoA + FADH2 (R04751, EC 1.3.8.1). Catalysed by butyryl-CoA dehydrogenase: Bcer98_3862.
(22) trans-Hex-2-enoyl-CoA <=> (S)-Hydroxyhexanoyl-CoA. Reaction R04749. No gene is listed for this step.
(23) (S)-Hydroxyhexanoyl-CoA <=> 3-Oxohexanoyl-CoA. (S)-Hydroxyhexanoyl-CoA + NAD+ <=> 3-Oxohexanoyl-CoA + NADH + H+ (R04748, EC 1.1.1.35). Catalysed by 3-hydroxyacyl-CoA dehydrogenase: Bcer98_3597.
(24) 3-Oxohexanoyl-CoA <=> Butanoyl-CoA + Acetyl-CoA. Acetyl-CoA + Butanoyl-CoA <=> CoA + 3-Oxohexanoyl-CoA (R01177, EC 2.3.1.16, 2.3.1.9). Catalysed by acetyl-CoA C-acetyltransferase: Bcer98_2722, Bcer98_3865; acetyl-CoA acyltransferase: Bcer98_3596.
(25) Butanoyl-CoA => Crotonoyl-CoA. Butanoyl-CoA + FAD <=> FADH2 + Crotonoyl-CoA (R01175, EC 1.3.8.1). Catalysed by butyryl-CoA dehydrogenase: Bcer98_3862.
(26) Crotonoyl-CoA <=> (S)-3-Hydroxybutanoyl-CoA. (S)-3-Hydroxybutanoyl-CoA <=> Crotonoyl-CoA + H2O (R03026, EC 4.2.1.17). Catalysed by enoyl-CoA hydratase: Bcer98_3224.
(27) (S)-3-Hydroxybutanoyl-CoA <=> Acetoacetyl-CoA. (S)-3-Hydroxybutanoyl-CoA + NAD+ <=> Acetoacetyl-CoA + NADH + H+ (R01975, EC 1.1.1.35). Catalysed by 3-hydroxyacyl-CoA dehydrogenase: Bcer98_3597.
(28) Acetoacetyl-CoA <=> Acetyl-CoA. 2 Acetyl-CoA <=> CoA + Acetoacetyl-CoA (R00238, EC 2.3.1.16, 2.3.1.9). Catalysed by acetyl-CoA C-acetyltransferase: Bcer98_2722, Bcer98_3865; acetyl-CoA acyltransferase: Bcer98_3596.

Further reactions:
* Hexadecanoic acid <=> Palmitoyl-CoA. ATP + Hexadecanoic acid + CoA <=> AMP + Palmitoyl-CoA + Diphosphate (R01280, EC 6.2.1.3). Catalysed by long-chain-fatty-acid---CoA ligase: Bcer98_0840, Bcer98_3226.
* Primary alcohol <=> Aldehyde. Primary alcohol + NAD+ <=> Aldehyde + NADH + H+ (R00623, EC 1.1.1.1). Catalysed by alcohol dehydrogenase, propanol-preferring: Bcer98_0768.
* Aldehyde <=> Fatty acid. Aldehyde + NAD+ + H2O <=> Fatty acid + NADH + H+ (R00631, EC 1.2.1.3). Catalysed by aldehyde dehydrogenase (NAD+): Bcer98_1006, Bcer98_2229.

This pathway is Fatty acid degradation - Bacillus cytotoxicus.
KEGG pathway bcy00071
Class: Metabolism > Lipid metabolism

Modules complete in this genome:
* beta-Oxidation, acyl-CoA synthesis (M00086)
